Prochlorococcus marinus subsp. marinus str. CCMP1375
====================================================

Carbohydrate-active enzymes of this genome, by CAZy family (locus or protein name [GenBank protein]).
Taxonomy ID: 167539
Lineage: cellular organisms; Bacteria; Bacillati; Cyanobacteriota/Melainabacteria group; Cyanobacteriota; Cyanophyceae; Synechococcales; Prochlorococcaceae; Prochlorococcus; Prochlorococcus marinus; Prochlorococcus marinus subsp. marinus
Glycoside Hydrolases (GH) in 7 proteins; GlycosylTransferases (GT) in 29 proteins; Carbohydrate Esterases (CE) in 2 proteins; Carbohydrate-Binding Modules (CBM) in 2 proteins

GH3
  Pro0133 [AAP99179.1]
GH13
  Pro0728 [AAP99772.1]
GH57
  Pro1135 [AAQ00180.1]
GH77
  Pro1116 [AAQ00161.1]
GH100
  Pro0369 [AAP99415.1]
GT2
  Pro0824 [AAP99868.1]
  Pro1676 [AAQ00720.1]
  Pro0060 [AAP99106.1]
  Pro0380 [AAP99426.1]
  Pro1328 [AAQ00372.1]
  Pro1326 [AAQ00370.1]
  Pro0565 [AAP99610.1]
  Pro1819 [AAQ00863.1]
  Pro1325 [AAQ00369.1]
GT4
  Pro0057 [AAP99103.1]
  Pro1329 [AAQ00373.1]
  Pro1327 [AAQ00371.1]
  Pro1827 [AAQ00871.1]
  Pro1880 [AAQ00924.1]
  Pro0682 [AAP99726.1]
  Pro0394 [AAP99440.1]
  Pro1392 [AAQ00436.1]
  Pro1294 [AAQ00338.1]
GT5
  Pro1052 [AAQ00097.1]
GT19
  Pro1415 [AAQ00459.1]
GT28
  Pro0223 [AAP99269.1]
GT35
  Pro1759 [AAQ00803.1]
GT51
  Pro0423 [AAP99469.1]
GT81
  ADP-Glc: glucosyl-3-phosphoglycerate synthase (GpgS; Pro0727; Pro_0727) [AAP99771.1]
GT83
  Pro1293 [AAQ00337.1]
GT119
  Pro_1735 (FtsW) [AAQ00779.1]
  Pro_1611 (FtsW) [AAQ00655.1]
GTnc
  Pro1334 [AAQ00378.1]
  Pro0073 [AAP99119.1]
CE9
  Pro0192 (NagA) [AAP99238.1]
CE11
  Pro1418 (LpxC) [AAQ00462.1]
CBM48+GH13
  Pro1403 [AAQ00447.1]
  Pro1078 [AAQ00123.1]